Organism: Struthio camelus australis. Proteins placed by automatic annotation (unreviewed entries).

Other members. Genes: N308_00549 (A0A093GXW4), N308_14224 (A0A093H6E0), N308_11286 (A0A093H7A9), N308_04962 (A0A093HD86), N308_02244 (A0A093HEI1), N308_07007 (A0A093HMB8), N308_10605 (A0A093HSK5), N308_06380 (A0A093HVL4), N308_08751 (A0A093HY92), N308_15061 (A0A093I611), N308_04696 (A0A093JHE2)

Pathway: glycosylphosphatidylinositol-anchor biosynthesis (glycolipid biosynthesis) in Struthio camelus australis.
